# Redox homeostasis > thiol-based redox regulation > thioredoxin reductase activities > ferredoxin-dependent thioredoxin reductase (FTR) complex

Organism: Asparagus officinalis
Source: MapMan bin assignment (PLAZA 5.0)

Redox homeostasis > thiol-based redox regulation > thioredoxin reductase activities > ferredoxin-dependent thioredoxin reductase (FTR) complex > subunit beta (1):
evm.TU.AsparagusV1_03.3195.V1.1

Identifier: 10.4.1.2
Parent bin: Redox homeostasis > thiol-based redox regulation > thioredoxin reductase activities
Child terms with annotated genes: Redox homeostasis > thiol-based redox regulation > thioredoxin reductase activities > ferredoxin-dependent thioredoxin reductase (FTR) complex > subunit beta (1)
